A KEGG organism pathway
Organism: Rhizobium anhuiense bv. trifolii (Prokaryotes > Bacteria > Alphaproteobacteria > Rhizobium)
Genes are placed on KEGG's reference pathway by orthology. The organism may not use every step.

Reactions
* L-4-Hydroxyphenylglycine + L-Arginine + L-Serine => Nocardicin G. 5 ATP + 3 L-4-Hydroxyphenylglycine + L-Arginine + L-Serine + H2O <=> 5 AMP + 5 Diphosphate + Nocardicin G + L-4-Hydroxyphenylglycyl-L-arginine (R10880). Catalysed by MbtH protein: NE851_32980.
* L-Aspartate => 4-Phospho-L-aspartate. ATP + L-Aspartate <=> ADP + 4-Phospho-L-aspartate (R00480, EC 2.7.2.4). Catalysed by aspartate kinase: NE851_30700.
* Sulfate => Adenylyl sulfate. ATP + Sulfate <=> Diphosphate + Adenylyl sulfate (R00529, EC 2.7.7.4). Catalysed by sulfate adenylyltransferase subunit 1: cysN (NE851_15875); sulfate adenylyltransferase subunit 2: cysD (NE851_15880).
* Pyruvate + L-Aspartate 4-semialdehyde => (2S,4S)-4-Hydroxy-2,3,4,5-tetrahydrodipicolinate. L-Aspartate 4-semialdehyde + Pyruvate <=> (2S,4S)-4-Hydroxy-2,3,4,5-tetrahydrodipicolinate + H2O (R10147, EC 4.3.3.7). Catalysed by 4-hydroxy-tetrahydrodipicolinate synthase: NE851_01190, NE851_04775, dapA (NE851_17230), NE851_25680, NE851_27465, NE851_31415, dapA (NE851_31610), NE851_31855, NE851_33020, NE851_33330, NE851_33535, NE851_33975, NE851_35070.
* (2S,4S)-4-Hydroxy-2,3,4,5-tetrahydrodipicolinate => 2,3,4,5-Tetrahydrodipicolinate. 2,3,4,5-Tetrahydrodipicolinate + NAD+ + H2O <=> (2S,4S)-4-Hydroxy-2,3,4,5-tetrahydrodipicolinate + NADH + H+ (R04198, EC 1.17.1.8). Catalysed by 4-hydroxy-tetrahydrodipicolinate reductase: dapB (NE851_10895), dapB (NE851_24465).
* (2S,4S)-4-Hydroxy-2,3,4,5-tetrahydrodipicolinate => 2,3,4,5-Tetrahydrodipicolinate. 2,3,4,5-Tetrahydrodipicolinate + NADP+ + H2O <=> (2S,4S)-4-Hydroxy-2,3,4,5-tetrahydrodipicolinate + NADPH + H+ (R04199, EC 1.17.1.8). Catalysed by 4-hydroxy-tetrahydrodipicolinate reductase: dapB.

Other genes on the map
* NE851_09585: aspartate-semialdehyde dehydrogenase [K00133; EC 1.2.1.11]

This pathway is Monobactam biosynthesis - Rhizobium anhuiense bv. trifolii.
KEGG pathway raw00261
Class: Metabolism > Biosynthesis of other secondary metabolites

Monobactams are beta-lactam antibiotics containing a monocyclic beta-lactam nucleus, which is structurally different from penicillin and cephalosporin core structures with another fused ring. This diagram shows biosynthesis of nocardicin A, a naturally occurring monobactam, via the pentapeptide formed by condensation of L-4-hydroxyphenylglycine (L-pHPG), L-arginine and L-serine. Other naturally occurring monobactams are also shown but the biosynthetic pathway is not yet fully characterized. Sulfazecin and other 3-aminomonobactamic acid derivatives are derived from serine or threonine, and tabtoxinine-beta-lactam is a phytotoxin. Aztreonam, a synthetic monobactam originally isolated as SQ 26,180 from Chromobacterium violaceum, is the first clinically used monobactam.
